Pathway: C5-Branched dibasic acid metabolism - Rhodococcus pyridinivorans SB3094
KEGG pathway rpy00660
Organism: Rhodococcus pyridinivorans SB3094 (Prokaryotes > Bacteria > Actinomycetota > Rhodococcus)
Genes are placed on KEGG's reference pathway by orthology. The organism may not use every step.
Class: Metabolism > Carbohydrate metabolism

Isoleucine biosynthesis, pyruvate => 2-oxobutanoate (module M00535, partly present):
Step 1: Pyruvate => (R)-2-Methylmalate. Reaction R07399. No gene is listed for this step.
Step 2: (R)-2-Methylmalate <=> 2-Methylmaleate. (R)-2-Methylmalate <=> 2-Methylmaleate + H2O (R03896, EC 4.2.1.35). Catalysed by 3-isopropylmalate/(R)-2-methylmalate dehydratase large subunit: Y013_06665; 3-isopropylmalate/(R)-2-methylmalate dehydratase small subunit: Y013_06660.
Step 3: 2-Methylmaleate <=> D-erythro-3-Methylmalate. 2-Methylmaleate + H2O <=> D-erythro-3-Methylmalate (R03898, EC 4.2.1.35). Catalysed by 3-isopropylmalate/(R)-2-methylmalate dehydratase large subunit: Y013_06665; 3-isopropylmalate/(R)-2-methylmalate dehydratase small subunit: Y013_06660.
Step 4: D-erythro-3-Methylmalate <=> 2-Oxobutanoate. 2-Oxobutanoate + CO2 + NADH + H+ <=> D-erythro-3-Methylmalate + NAD+ (R00994, EC 1.1.1.85). Catalysed by 3-isopropylmalate dehydrogenase: Y013_05060, Y013_06710.

Further reactions:
* Pyruvate => (S)-2-Acetolactate. (S)-2-Acetolactate + CO2 <=> 2 Pyruvate (R00226, EC 2.2.1.6). Catalysed by acetolactate synthase I/II/III large subunit: Y013_06735; acetolactate synthase I/III small subunit: Y013_06730.
* Itaconate <=> Itaconyl-CoA. ATP + Itaconate + CoA <=> ADP + Orthophosphate + Itaconyl-CoA (R02404, EC 6.2.1.5). Catalysed by succinyl-CoA synthetase alpha subunit: Y013_21145; succinyl-CoA synthetase beta subunit: Y013_21140.
* Itaconyl-CoA <=> Itaconate. Succinyl-CoA + Itaconate <=> Succinate + Itaconyl-CoA (R02407, EC 2.8.3.-). Catalysed by itaconate CoA-transferase: Y013_11855.
* (3S)-Citramalyl-CoA <=> Itaconyl-CoA. (3S)-Citramalyl-CoA <=> Itaconyl-CoA + H2O (R02491, EC 4.2.1.56). Catalysed by itaconyl-CoA hydratase: Y013_25540.
* (S)-2-Methylmalate <=> (3S)-Citramalyl-CoA. Succinyl-CoA + (S)-2-Methylmalate <=> Succinate + (3S)-Citramalyl-CoA (R03154, EC 2.8.3.22). Catalysed by itaconate CoA-transferase: Y013_11855.
